miR-130-3p/301-3p/454-3p (seed AGUGCAA)
Gallus gallus, TargetScanHuman 8.0

Members: gga-miR-130a-3p CAGUGCAAUAUUAAAAGGGCAU; gga-miR-130b-3p CAGUGCAAUAAUGAAAGGGCGU; gga-miR-130c-3p CAGUGCAAUGUUAAAAGGGCAU; gga-miR-301a-3p CAGUGCAAUAAUAUUGUCAAAGCAU; gga-miR-301b-3p CAGUGCAAUAGUAUUGUCAAAGCAU; gga-miR-454-3p UAGUGCAAUAUUGCUUAUAGGGU

Method: default predictions from seed matches in 3' UTRs; a lower score predicts stronger repression; sites lie in this species' sequence aligned to the human 3' UTR, and genes are matched by the human symbol

Cumulative weighted context++ score -0.4 or lower (131):
- BTAF1 (B-TFIID TATA-box binding protein associated factor 1)
- UBL3 (ubiquitin like 3)
- ZPLD1 (zona pellucida like domain containing 1)
- NAP1L3
- LRP1B (LDL receptor related protein 1B)
- APPL1 (adaptor protein, phosphotyrosine interacting with PH domain and leucine zipper 1)
- GMFB (glia maturation factor beta)
- JADE1 (jade family PHD finger 1)
- ZBTB18 (zinc finger and BTB domain containing 18)
- HPRT1 (hypoxanthine phosphoribosyltransferase 1)
- ELK3 (ELK3, ETS transcription factor)
- ADAM12 (ADAM metallopeptidase domain 12)
- SEC31B (SEC31 homolog B, COPII coat complex component)
- SLAIN1 (SLAIN motif family member 1)
- EDA (ectodysplasin A)
- FOXF2 (forkhead box F2)
- TESK2 (testis associated actin remodelling kinase 2)
- LRRTM2 (leucine rich repeat transmembrane neuronal 2)
- CPEB1 (cytoplasmic polyadenylation element binding protein 1)
- MAPK4 (mitogen-activated protein kinase 4)
- RNF38 (ring finger protein 38)
- VCF1 (VCP nuclear cofactor family member 1)
- LRP8 (LDL receptor related protein 8)
- INHBA (inhibin beta A subunit)
- CHST1 (carbohydrate sulfotransferase 1)
- ARHGAP12 (Rho GTPase activating protein 12)
- RALGPS1 (Ral GEF with PH domain and SH3 binding motif 1)
- DLL1 (delta like canonical Notch ligand 1)
- KALRN (kalirin RhoGEF kinase)
- LMTK2 (lemur tyrosine kinase 2)
- MEOX2 (mesenchyme homeobox 2)
- MAF (MAF bZIP transcription factor)
- ZFP91 (ZFP91 ZFP91 zinc finger protein)
- FRZB (frizzled related protein)
- SLC6A6 (solute carrier family 6 member 6)
- CHIC1 (cysteine rich hydrophobic domain 1)
- PDIK1L (PDLIM1 interacting kinase 1 like)
- ST18 (ST18, C2H2C-type zinc finger)
- MET (MET proto-oncogene, receptor tyrosine kinase)
- BAHD1 (bromo adjacent homology domain containing 1)
- LONRF1 (LON peptidase N-terminal domain and ring finger 1)
- FAM155B (family with sequence similarity 155 member B)
- RFX7 (regulatory factor X7)
- CRACD (capping protein inhibiting regulator of actin dynamics)
- MAPK3 (mitogen-activated protein kinase 3)
- CCNY (cyclin Y)
- CPEB2 (cytoplasmic polyadenylation element binding protein 2)
- RTN1 (reticulon 1)
- LOC107048990 (zinc finger protein 217-like)
- SYBU (syntabulin)
- NFIA (nuclear factor I A)
- JARID2 (jumonji and AT-rich interaction domain containing 2)
- LCLAT1 (lysocardiolipin acyltransferase 1)
- PPARG (peroxisome proliferator-activated receptor gamma)
- QKI (QKI, KH domain containing RNA binding)
- CCDC144A
- LAPTM4A (lysosomal protein transmembrane 4 alpha)
- BTG1 (BTG anti-proliferation factor 1)
- PTPN14 (protein tyrosine phosphatase non-receptor type 14)
- WDR20 (WD repeat domain 20)
- PIK3CB (phosphatidylinositol-4,5-bisphosphate 3-kinase catalytic subunit beta)
- DDX6 (DEAD-box helicase 6)
- CPEB3 (cytoplasmic polyadenylation element binding protein 3)
- ADAMTS20 (ADAM metallopeptidase with thrombospondin type 1 motif 20)
- SYT10 (synaptotagmin 10)
- CCDC126 (coiled-coil domain containing 126)
- CNOT7 (CCR4-NOT transcription complex subunit 7)
- RAB12 (RAB12, member RAS oncogene family)
- L3MBTL3 (L3MBTL histone methyl-lysine binding protein 3)
- SKIDA1 (SKI/DACH domain containing 1)
- USP6 (ubiquitin specific peptidase 6)
- RAP2C (RAP2C, member of RAS oncogene family)
- USP28 (ubiquitin specific peptidase 28)
- SMARCD2 (SWI/SNF related, matrix associated, actin dependent regulator of chromatin, subfamily d, member 2)
- TSHZ1 (teashirt zinc finger homeobox 1)
- CDC42SE2 (CDC42 small effector 2)
- KCNA4 (potassium voltage-gated channel subfamily A member 4)
- TGFBRAP1 (transforming growth factor beta receptor associated protein 1)
- SBF2 (SET binding factor 2)
- ARID4B (AT-rich interaction domain 4B)
- SOS2 (SOS Ras/Rho guanine nucleotide exchange factor 2)
- PCNX1 (pecanex 1)
- FAM53B (family with sequence similarity 53 member B)
- HBP1 (HMG-box transcription factor 1)
- SPOPL (speckle type BTB/POZ protein like)
- PCGF5 (polycomb group ring finger 5)
- COBLL1 (cordon-bleu WH2 repeat protein like 1)
- PAN3 (poly(A) specific ribonuclease subunit PAN3)
- PTEN (phosphatase and tensin homolog)
- MTCL1 (microtubule crosslinking factor 1)
- CAPRIN2 (caprin family member 2)
- STAM (signal transducing adaptor molecule)
- KIT (KIT proto-oncogene, receptor tyrosine kinase)
- ATVR1 (serine/threonine-protein kinase receptor)
- MMGT1 (membrane magnesium transporter 1)
- PLCL2 (phospholipase C like 2)
- SKP1 (S-phase kinase-associated protein 1)
- PTPRG (protein tyrosine phosphatase, receptor type G)
- GRB10 (growth factor receptor bound protein 10)
- TAFA1 (TAFA chemokine like family member 1)
- CBFB (core-binding factor beta subunit)
- PXK (PX domain containing serine/threonine kinase like)
- CMPK1 (cytidine/uridine monophosphate kinase 1)
- ARHGEF4 (Rho guanine nucleotide exchange factor 4)
- HOXA3 (homeobox A3)
- CNOT6 (CCR4-NOT transcription complex subunit 6)
- PFN2 (profilin 2)
- ATG16L2 (autophagy related 16 like 2)
- TMEM110
- HIVEP2 (HIVEP zinc finger 2)
- RASSF3 (Ras association domain family member 3)
- CD2AP (CD2 associated protein)
- ABRAXAS2 (abraxas 2, BRISC complex subunit)
- MPPED2 (metallophosphoesterase domain containing 2)
- ARHGAP1 (Rho GTPase activating protein 1)
- FMR1 (Fragile X messenger ribonucleoprotein 1)
- G3BP2 (G3BP stress granule assembly factor 2)
- PEX5L (peroxisomal biogenesis factor 5 like)
- HS3ST5 (heparan sulfate-glucosamine 3-sulfotransferase 5)
- MYBL1 (MYB proto-oncogene like 1)
- PHAF1 (phagosome assembly factor 1)
- INHBB (inhibin beta B subunit)
- SNX5 (sorting nexin 5)
- ZFPM2 (zinc finger protein, FOG family member 2)
- GPR137C (G protein-coupled receptor 137C)
- ZNF804B (zinc finger protein 804B)
- BTF3L4 (basic transcription factor 3 like 4)
- KLF7 (Kruppel like factor 7)
- CALM2 (calmodulin 2)
- ANKRD10 (ankyrin repeat domain 10)
- TMEM55A (transmembrane protein 55A)

Score from -0.4 to -0.2 (241):
ABCA1, ABHD3, ACBD3, ACSL1, ADAMTS18, ADARB2, ADGRB3, AGFG1, AGO4, AJAP1, AKAP1, ALX4, ANKIB1, AR, ARFIP1, ARHGAP24, ARRDC3, ASXL2, ATP11A, ATP2A2, ATP2B2, ATRN, ATXN1, ATXN7L1, B4GALT5,
BACH2, BAZ1A, BBX, BHLHE40, BMP3, BMPR2, BTBD3, C5orf24, CADM2, CALB1, CAMSAP2, CANX, CCDC6, CDH20, CEP170, CERT1, CFL2, CHD5, CHMP4B, CLCN5, CLCN6, CLIP1, CLOCK, CLTC, CLUH,
CNOT6L, CPEB4, CSNK1G1, DLC1, DLG5, DMRT3, DOCK3, DPYSL2, DSEL, E2F7, EBF3, EDN1, EMX2, EPB41L1, EPC1, EPC2, EPS15, ERBB4, ESR1, EXOC5, FAM104B, FAM13B, FAM155A, FAM43A, FBXW11,
FERMT2, FSTL5, GABRB2, GAP43, GAREM1, GJD2, GPCPD1, GRIK2, HECA, HIVEP1, HOXA5, HOXB3, HOXC8, ITGA9, ITPKC, ITPR1, KCNJ6, KIF13A, KLF13, KLF3, KLF6, KMT2A, KMT2C, LARP4B, LCOR,
LIN28A, LONRF3, LRCH1, LRIG1, LRP2, LYSMD2, MACIR, MAFB, MAML3, MAP1B, MAP3K9, MAP4, MAP4K4, MAT2B, MBNL1, MBNL3, MCTP1, MDFIC, MED12L, MEMO1, MEX3D, MIER3, MTMR9, MYB, MYT1,
MYT1L, NAA30, NAA50, NACC2, NAP1L2, NAP1L5, NAV2, NBEAL1, NCKAP5, NCOA3, NEUROD1, NEXMIF, NFATC2, NHLH2, NHSL1, NME7, NOL4, NPEPL1, NPTN, NUP35, OSBPL10, OTX2, PDGFRA, PHACTR2, PITPNM2,
PMEPA1, PPFIA2, PPP1R15B, PPP4R1L, PRICKLE2, PRKAA2, PRKACB, PRKAR2B, PRKG1, PROX1, PTGES3, PTPN4, PTPRM, PURG, QSER1, RAB1B, RALBP1, RASA1, RASGEF1A, RASGRF2, RB1CC1, RBM25, REEP1, RELCH, RNF145,
RNF165, RNF216, ROBO2, ROCK2, RORB, RRAGD, S1PR1, SASH1, SATB1, SATB2, SECISBP2L, SERINC3, SETD7, SIK1, SLC39A10, SLITRK2, SLK, SMOC2, SNIP1, SNX27, SOCS5, SOCS6, SPEN, SPRED1, SRPK2,
SRSF2, ST3GAL3, STC1, STOX2, STT3B, SULF1, SZRD1, TACC2, TAF4, TAF4B, TANC2, TBC1D8, TBPL1, TENM1, TET3, TGFB2, TGFBR1, THSD7A, TMOD1, TNRC6A, TOB2, TRIB1, UBE2D1, UBE2W, UGT8,
UHRF2, USP44, USP48, UXS1, VAV2, VCPIP1, VGLL4, VPS37A, WDFY3, WDR47, XYLT1, ZC3H12C, ZCCHC14, ZEB2, ZFC3H1, ZNF367

Score weaker than -0.2, or not scored (184):
ACSL4, ADAMTS19, ADCY2, ADCYAP1, AGO3, AKAP11, AKIRIN2, APCDD1, ARHGEF26, ARID5B, ATG2A, ATXN2, BCL2L11, BHLHE41, BIRC6, BPTF, BRWD1, BRWD3, C7orf60, CABLES1, CALM1, CBLB, CCSER2, CDK19, CLCN3,
CNIH1, CNOT2, CNR1, CREB5, CSMD1, CTIF, CUL3, CYLD, DAAM1, DCP2, DCUN1D4, DICER1, DIP2C, DLG2, DYNC1LI2, DYNLL2, EFNA5, EFNB2, EFR3A, EIF4E3, ENAH, EPHA7, ERBIN, ERC1, ERP44,
ETNK1, ETV3, FBXO28, FBXO48, FIGN, FOSL2, FOXP1, FUBP1, FXR1, FYN, GBP2, GRID2, GRM4, HCFC2, HECTD1, HECW2, HHIP, HIPK3, HLF, HSPA4L, HSPA8, IGF1, IGFBP5, ING1, INO80,
INSIG1, IQGAP2, JCAD, KATNBL1, KDM2A, KIAA1217, KLHL11, KMT5B, LDLRAD4, LIMD2, LNPEP, LRP12, LRP6, MAFG, MARK3, MB21D2, MDGA2, MFF, MFSD6, MIER1, MSMO1, MXD1, MYO10, NABP1, NAP1L1,
NECTIN3, NFIB, NHS, NIPA2, NRP1, PAFAH1B1, PDE3A, PDE7B, PDE8A, PGM2L1, PHF12, PHF20, PHF3, PIGG, PNRC1, PPP2R5E, PTBP2, PTPRD, PTPRF, RAB10, RAB14, RAB4A, RAB5A, RALGPS2, RAPGEF4,
RBFOX2, RDX, RPS6KA5, RUNX1T1, SALL3, SBNO1, SCML2, SCML4, SESTD1, SH3BP5, SH3D19, SHANK2, SIK2, SLC25A26, SLC44A1, SLC45A4, SLMAP, SMOC1, SMURF2, SNAP25, SNX2, SOX4, SPIRE1, SRGAP3, STIM2,
SYNCRIP, TANC1, TARDBP, TBL1XR1, TCIRG1, TENM4, TEX2, TFDP2, TMEM9B, TNPO1, TNRC6B, TNRC6C, TOR1B, TRAPPC8, TRPS1, TSC1, TSC22D1, TSPAN3, UBB, UBE2D2, UBE2L3, UBXN2B, UGCG, UHRF1BP1L, ULK2,
USP47, WASL, ZADH2, ZBTB20, ZEB1, ZFYVE9, ZNF711, ZNF800, ZNF827
